L-phenylalanine biosynthesis in Salipiger thiooxidans

Class: Amino-acid biosynthesis. Proteins placed by automatic annotation (unreviewed entries).

Sub-pathway: phenylpyruvate from prephenate
Step 1 of 1: prephenate dehydratase (EC 4.2.1.51). Genes: SAMN04488105_10639 (A0A1G7ESQ0)
  prephenate + H(+) = 3-phenylpyruvate + CO2 + H2O [RHEA:21648]
